MapMan bin: Chromatin organisation > chromatin structure > DNA wrapping > histone (H3)
Species: Lactuca sativa
Database: MapMan bin assignment (PLAZA 5.0)
Identifier: 12.1.1.3
Parent bin: Chromatin organisation > chromatin structure > DNA wrapping

Genes assigned to this bin (20):
Lsat_1_v5_gn_9_73101, Lsat_1_v5_gn_1_9380, Lsat_1_v5_gn_6_48661, Lsat_1_v5_gn_7_10540, Lsat_1_v5_gn_6_99380, Lsat_1_v5_gn_1_67140, Lsat_1_v5_gn_6_99480, Lsat_1_v5_gn_6_104521, Lsat_1_v5_gn_6_81961, Lsat_1_v5_gn_1_6521, Lsat_1_v5_gn_1_16160, Lsat_1_v5_gn_1_3221, Lsat_1_v5_gn_6_99560, Lsat_1_v5_gn_6_41341, Lsat_1_v5_gn_6_99580, Lsat_1_v5_gn_5_89880, Lsat_1_v5_gn_6_48681, Lsat_1_v5_gn_6_48701, Lsat_1_v5_gn_4_114681, Lsat_1_v5_gn_6_99500
